EMBL GEMs Deinococcus apachensis DSM 19763: Fatty acid synthesis
Organism: Deinococcus apachensis DSM 19763
4 reactions and 2 genes.
The model file names no subsystems; reactions are grouped by the subsystem or pathway that their identifiers have in BiGG, VMH, KEGG or MetaCyc, so a group may be only a fragment of its pathway.

reaction | equation | compartment | EC | gene rule | PMID
FASC200ACP: Fatty acid biosynthesis (n-C20:0) | 3 H+ + Malonyl-[acyl-carrier protein] + 2 NADPH + Octadecanoyl-ACP (n-C18:0ACP) → Acyl carrier protein + CO2 + H2O + 2 NADP+ + Eicosanoyl-ACP (n-C20:0) | cytosol | - | - | -
KAS13: B-ketoacyl synthetase (octadecanoate) | Acetyl-CoA + 23 H+ + 8 Malonyl-CoA + 16 NADPH → 8 CO2 + 9 CoA + 7 H2O + 16 NADP+ + Octadecanoate (n-C18:0) | cytosol | 2.3.1.41 | WP_019586729.1 and WP_019587528.1 | -
KAS17: B-ketoacyl synthetase (n-C18:1) | Acetyl-CoA + 22 H+ + 8 Malonyl-CoA + 15 NADPH → 8 CO2 + 9 CoA + 7 H2O + 15 NADP+ + Octadecenoate (n-C18:1) | cytosol | - | WP_019586729.1 and WP_019587528.1 | -
KAS7: B-ketoacyl synthetase (n-C16:1) | Acetyl-CoA + 19 H+ + 7 Malonyl-CoA + 13 NADPH → 7 CO2 + 8 CoA + 6 H2O + Hexadecenoate (n-C16:1) + 13 NADP+ | cytosol | - | WP_019586729.1 and WP_019587528.1 | -